Flagellar assembly - Granulicella tundricola
KEGG pathway acm02040
Organism: Granulicella tundricola (Prokaryotes > Bacteria > Acidobacteriota > Granulicella)
Projected from a reference pathway through KEGG orthologs, so not all of it need apply to this organism.
Class: Cellular Processes > Cell motility

[Genes]
- AciX9_4148: flagellar hook-basal body complex subunit FliE [K02408]
- AciX9_4147: flagellar M-ring protein FliF [K02409]
- AciX9_4146: flagellar motor switch protein FliG [K02410]
- AciX9_4145: Flagellar assembly protein FliH/Type III secretion system HrpE [K02411]
- AciX9_4144: ATPase, FliI/YscN family [K02412; EC 7.4.2.8]
- AciX9_4130: flagellar motor switch protein FliM [K02416]
- AciX9_4138: surface presentation of antigens (SPOA) protein [K02417]
- AciX9_4137: hypothetical protein [K02418]
- AciX9_4136: flagellar biosynthetic protein FliP [K02419]
- AciX9_4135: export protein FliQ family 3 [K02420]
- AciX9_4134: flagellar biosynthetic protein FliR [K02421]
- AciX9_4132: flagellar biosynthesis protein FlhA [K02400]
- AciX9_4133: type III secretion exporter [K02401]
- AciX9_4150: flagellar basal-body rod protein FlgB [K02387]
- AciX9_4149: flagellar basal-body rod protein FlgC [K02388]
- AciX9_4141: flagellar hook capping protein [K02389]
- AciX9_4140: flagellar hook-basal body protein [K02390]
- AciX9_4127: flagellar basal-body rod protein FlgF [K02391]
- AciX9_2348: flagellar hook-basal body protein [K02391]
- AciX9_2347: flagellar basal-body rod protein FlgG [K02392]
- AciX9_4126: flagellar basal-body rod protein FlgG [K02392]
- AciX9_2345: flagellar L-ring protein [K02393]
- AciX9_4124: flagellar L-ring protein [K02393]
- AciX9_2344: flagellar P-ring protein [K02394]
- AciX9_4123: flagellar P-ring protein [K02394]
- AciX9_2343: flagellar protein FlgJ-like protein [K02395]
- AciX9_2340: flagellar hook-associated protein FlgK [K02396]
- AciX9_4119: flagellar hook-associated protein FlgK [K02396]
- AciX9_2339: flagellar hook-associated protein 3 [K02397]
- AciX9_4118: flagellin domain protein [K02397]
- AciX9_4115: flagellin domain protein [K02406]
- AciX9_1397: flagellin domain protein [K02406]
- AciX9_4116: flagellar hook-associated 2 domain-containing protein [K02407]
- AciX9_1398: flagellar hook-associated 2 domain-containing protein [K02407]
- AciX9_4117: hypothetical protein [K02422]
- AciX9_1399: flagellar protein FliS [K02422]
- AciX9_4113: MotA/TolQ/ExbB proton channel [K02556]
- AciX9_4157: chemotaxis protein [K02556]
- AciX9_1395: MotA/TolQ/ExbB proton channel [K02556]
- AciX9_4112: OmpA/MotB domain protein [K02557]
- AciX9_4156: OmpA/MotB domain protein [K02557]
- AciX9_1394: OmpA/MotB domain protein [K02557]
- AciX9_2342: Anti-sigma-28 factor FlgM family protein [K02398]
- AciX9_0058: RNA polymerase, sigma 70 subunit, RpoD subfamily [K03086]
- AciX9_1164: RNA polymerase, sigma 54 subunit, RpoN [K03092]
- AciX9_4131: RNA polymerase, sigma 28 subunit, FliA/WhiG [K02405]
